MapMan bin: Photosynthesis > photophosphorylation > photosystem I > PS-I complex > component PsaD
Species: Cardamine hirsuta
Database: MapMan bin assignment (PLAZA 5.0)
Identifier: 1.1.4.2.4
Parent bin: Photosynthesis > photophosphorylation > photosystem I > PS-I complex

Genes assigned to this bin (2):
- CARHR251140
- CARHR002480
